Pathway: Folate transport and metabolism - Xenia sp. Carnegie-2017 (soft corals)
KEGG pathway xen04981
Organism: Xenia sp. Carnegie-2017 (soft corals) (Eukaryotes > Animals > other Eumetazoa > Cnidarians)
Genes are placed on KEGG's reference pathway by orthology. The organism may not use every step.
Only part of this genome's gene assignments is listed here.
Class: Organismal Systems > Digestive system

## Genes
* 124452417: methylenetetrahydrofolate dehydrogenase (NADP+) / methenyltetrahydrofolate cyclohydrolase / formyltetrahydrofolate synthetase [K00288; EC 1.5.1.5, 3.5.4.9, 6.3.4.3]
* 124453110: betaine--homocysteine S-methyltransferase 1-like [K00544; EC 2.1.1.5]
* 124455543: LOW QUALITY PROTEIN: betaine--homocysteine S-methyltransferase 1-like [K00544; EC 2.1.1.5]
* 124441816: LOW QUALITY PROTEIN: methionine synthase-like [K00548; EC 2.1.1.13]
* 124458580: LOW QUALITY PROTEIN: thymidylate synthase-like [K00560; EC 2.1.1.45]
* 124440325: LOW QUALITY PROTEIN: serine hydroxymethyltransferase, mitochondrial-like [K00600; EC 2.1.2.1]
* 124448174: serine hydroxymethyltransferase, cytosolic-like [K00600; EC 2.1.2.1]
* 124439227: LOW QUALITY PROTEIN: folylpolyglutamate synthase, mitochondrial-like [K01930; EC 6.3.2.17]
* 124441864: 5-formyltetrahydrofolate cyclo-ligase [K01934; EC 6.3.3.2]
* 124446253: ATP-binding cassette, subfamily C (CFTR/MRP), member 1 [K05665; EC 7.6.2.3]
* 124446254: ATP-binding cassette, subfamily C (CFTR/MRP), member 3 [K05667]
* 124446530: ATP-binding cassette, subfamily C (CFTR/MRP), member 5 [K05668]
* 124445994: ATP-binding cassette subfamily C member 4-like isoform X1 [K05673]
* 124435660: broad substrate specificity ATP-binding cassette transporter ABCG2-like isoform X1 [K05681]
* 124444862: ABC transporter G family member 9-like isoform X1 [K05681]
* 124447616: solute carrier family 22 member 6-A-like [K08203]
* 124446388: folate receptor alpha-like [K13649]
* 124446846: LOW QUALITY PROTEIN: uncharacterized protein LOC124446846 [K13649]
* 124438437: putative N-acetylated-alpha-linked acidic dipeptidase isoform X1 [K14592; EC 3.4.17.21]
* 124439058: N-acetylated-alpha-linked acidic dipeptidase 2-like [K14592; EC 3.4.17.21]
* 124433447: LOW QUALITY PROTEIN: proton-coupled folate transporter-like [K14613]
* 124435647: proton-coupled folate transporter-like [K14613]
* 124457394: methylenetetrahydrofolate reductase (NADPH) [K25004; EC 1.5.1.53]
